Organism: Streptomyces populi. Proteins placed by automatic annotation (unreviewed entries).

Other members. Genes: lspA (CW362_26980, A0A2I0SJ82)

Pathway: lipoprotein biosynthesis (signal peptide cleavage) (protein modification) in Streptomyces populi.
